KBase model GCF_000016785.1: Lipopolysaccharide biosynthesis
Organism: Thermotoga petrophila RKU-1
18 reactions.
The model file names no subsystems; reactions are grouped by the subsystem or pathway that their identifiers have in BiGG, VMH, KEGG or MetaCyc, so a group may be only a fragment of its pathway.

1. (R)-3-Hydroxytetradecanoly-[acyl-carrier-protein]:UDP-N-acetyl-glucosamine 3-O-(3-hydroxytetradecanoyl)transferase (rxn06729_c0), EC 2.3.1.129
   UDP-N-acetylglucosamine + H+ + HMA -> UDP-3-O-(beta-hydroxymyristoyl)-N-acetylglucosamine + ACP  (cytosol)

2. UDP-3-O-[(3R)-3-hydroxymyristoyl]-N-acetylglucosamine amidohydrolase (rxn03146_c0), EC 3.5.1.108
   H2O + UDP-3-O-(beta-hydroxymyristoyl)-N-acetylglucosamine -> Acetate + UDP-3-O-(beta-hydroxymyristoyl)-D-glucosamine  (cytosol)

3. (3R)-3-hydroxymyristoyl-[acyl-carrier protein]:UDP-3-O-[(3R)-3-hydroxymyristoyl]-alpha-D-glucosamine N-acetyltransferase (rxn06723_c0), EC 2.3.1.191
   UDP-3-O-(beta-hydroxymyristoyl)-D-glucosamine + HMA -> UDP-2,3-bis(3-hydroxytetradecanoyl)glucosamine + ACP  (cytosol)

4. UDP-2,3-bis(3-hydroxytetradecanoyl)glucosamine:2,3-bis-(3-hydroxytetradecanoyl)-alpha-D-glucosaminyl-1-phosphate 2,3-bis(3-hydroxytetradecanoyl)-glucosaminyltransferase (rxn03159_c0), EC 2.4.1.182
   UDP-2,3-bis(3-hydroxytetradecanoyl)glucosamine + Lipid X -> UDP + Lipid A disaccharide  (cytosol)

5. ATP:2,3,2',3'-tetrakis(3-hydroxytetradecanoyl)-D-glucosaminyl-beta-D-1,6-glucosaminyl-alpha-phosphate 4-O'-phosphotransferase (rxn03181_c0), EC 2.7.1.130
   ATP + Lipid A disaccharide -> ADP + H+ + Lipid IV(A)  (cytosol)

6. CMP-3-deoxy-D-manno-oct-2-ulosonate:lipid IVA 3-deoxy-D-manno-oct-2-ulosonate transferase (rxn03182_c0), EC 2.4.99.12
   CMP-KDO + Lipid IV(A) -> CMP + H+ + KDO-lipid IV(A)  (cytosol)

7. CMP-3-deoxy-D-manno-oct-2-ulosonate:(KDO)-lipid IVA 3-deoxy-D-manno-oct-2-ulosonate transferase (rxn03439_c0), EC 2.4.99.13
   CMP-KDO + KDO-lipid IV(A) -> CMP + H+ + kdo2-lipid iva  (cytosol)

8. Endotoxin Synthesis (lauroyl transferase) (rxn06865_c0), EC 2.3.1.-, 2.3.1.241
   kdo2-lipid iva + Dodecanoyl-ACP -> Lauroyl-KDO2-lipid IV(A) + ACP  (cytosol)

9. Endotoxin Synthesis (myristoyl transferase) (rxn06848_c0), EC 2.3.1.-
   Lauroyl-KDO2-lipid IV(A) + Myristoyl-ACP -> kdo2-lipid a + ACP  (cytosol)

10. UDP-2,3-bis[(3R)-3-hydroxymyristoyl]-alpha-D-glucosamine 2,3-bis[(3R)-3-hydroxymyristoyl]-beta-D-glucosaminyl 1-phosphate phosphohydrolase (rxn03130_c0), EC 3.6.1.54
   H2O + UDP-2,3-bis(3-hydroxytetradecanoyl)glucosamine -> 2 H+ + UMP + Lipid X  (cytosol)

11. phosphoenolpyruvate:D-arabinose-5-phosphate C-(1-carboxyvinyl)transferase (phosphate-hydrolysing, 2-carboxy-2-oxoethyl-forming) (rxn02331_c0), EC 2.5.1.55, 4.1.2.16
   H2O + Phosphoenolpyruvate + D-Arabinose5-phosphate -> Phosphate + 3-Deoxy-D-manno-octulosonate8-phosphate  (cytosol)

12. 3-Deoxy-D-manno-octulosonate-8-phosphate 8-phosphohydrolase (rxn02404_c0), EC 3.1.3.45
   H2O + 3-Deoxy-D-manno-octulosonate8-phosphate -> Phosphate + KDO  (cytosol)

13. CTP:3-deoxy-D-manno-octulosonate cytidylyltransferase (rxn02405_c0), EC 2.7.7.38
   CTP + KDO -> PPi + H+ + CMP-KDO  (cytosol)

14. D-glycero-beta-D-manno-heptose-7-phosphate aldose-ketose-isomerase (rxn03917_c0), EC 5.3.1.28
   Sedoheptulose7-phosphate -> D-Glycero-D-manno-heptose7-phosphate  (cytosol)

15. ATP:D-glycero-beta-D-manno-heptose 7-phosphate 1-phosphotransferase (rxn03918_c0), EC 2.7.1.167
   ATP + D-Glycero-D-manno-heptose7-phosphate -> ADP + H+ + D-Glycero-D-manno-heptose1-7-bisphosphate  (cytosol)

16. D-glycero-beta-D-manno-heptose 1,7-bisphosphate 7-phosphohydrolase (rxn03919_c0), EC 3.1.3.82
   H2O + D-Glycero-D-manno-heptose1-7-bisphosphate -> Phosphate + D-Glycero-D-manno-heptose1-phosphate  (cytosol)

17. ATP:D-glycero-beta-D-manno-heptose 1-phosphate adenylyltransferase (rxn03916_c0), EC 2.7.7.70
   ATP + D-Glycero-D-manno-heptose1-phosphate -> PPi + ADP-D-glycero-D-manno-heptose  (cytosol)

18. ADP-D-glycero-D-manno-heptose 6-epimerase (rxn03511_c0), EC 5.1.3.20
   ADP-D-glycero-D-manno-heptose -> ADP-L-glycero-D-manno-heptose  (cytosol)